EMBL GEMs Arcticibacter svalbardensis MN12 7: Nucleotides and nucleic acids
Organism: Arcticibacter svalbardensis MN12 7
3 reactions and 4 genes.
The model file names no subsystems; reactions are grouped by the subsystem or pathway that their identifiers have in BiGG, VMH, KEGG or MetaCyc, so a group may be only a fragment of its pathway.

reaction | equation | compartment | EC | gene rule | PMID
ADADir: Deoxycytidine kinase | ATP + Deoxycytidine => ADP + DCMP + H+ | cytosol | 2.7.1.145, 2.7.1.213, 2.7.1.74 | WP_016194395.1 | -
PRFGS_1: Phosphoribosylformylglycinamidine synthase | ATP + N2-Formyl-N1-(5-phospho-D-ribosyl)glycinamide + L-Glutamine + H2O => ADP + 2-(Formamido)-N1-(5-phospho-D-ribosyl)acetamidine + L-Glutamate + 2 H+ + Phosphate | cytosol | 6.3.5.3 | WP_016194728.1 and WP_016195127.1 and WP_016197265.1 | -
URIC: Uricase | 2 H2O + O2 + Urate => Allantoin + CO2 + Hydrogen peroxide | cytosol | 1.7.3.3 | - | -

Genes: WP_016194395.1, WP_016194728.1, WP_016195127.1, WP_016197265.1